# Glycolysis / Gluconeogenesis - Streptomyces finlayi
KEGG pathway sfiy00010
Organism: Streptomyces finlayi (Prokaryotes > Bacteria > Actinomycetota > Streptomyces)
Projected from a reference pathway through KEGG orthologs, so not all of it need apply to this organism.
Class: Metabolism > Carbohydrate metabolism

Glycolysis is the process of converting glucose into pyruvate and generating small amounts of ATP (energy) and NADH (reducing power). It is a central pathway that produces important precursor metabolites: six-carbon compounds of glucose-6P and fructose-6P and three-carbon compounds of glycerone-P, glyceraldehyde-3P, glycerate-3P, phosphoenolpyruvate, and pyruvate. Acetyl-CoA, another important precursor metabolite, is produced by oxidative decarboxylation of pyruvate. When the enzyme genes of this pathway are examined in completely sequenced genomes, the reaction steps of three-carbon compounds from glycerone-P to pyruvate form a conserved core module, which is found in almost all organisms and which sometimes contains operon structures in bacterial genomes. Gluconeogenesis is a synthesis pathway of glucose from noncarbohydrate precursors. It is essentially a reversal of glycolysis with minor variations of alternative paths.

Glycolysis (Embden-Meyerhof pathway), glucose => pyruvate (module M00001, complete in this genome)
1. alpha-D-Glucose => alpha-D-Glucose 6-phosphate. ATP + alpha-D-Glucose <=> ADP + alpha-D-Glucose 6-phosphate (R01786, EC 2.7.1.2). Catalysed by glucokinase: F0344_04290, F0344_15375, F0344_27735, F0344_32660. Alternatively: Polyphosphate + alpha-D-Glucose <=> Polyphosphate + alpha-D-Glucose 6-phosphate (R02189, EC 2.7.1.63). Catalysed by polyphosphate glucokinase: F0344_11760.
2. alpha-D-Glucose 6-phosphate <=> D-Fructose 6-phosphate (R13199, EC 5.3.1.9). Catalysed by glucose-6-phosphate isomerase: F0344_28705.
3. D-Fructose 6-phosphate => D-Fructose 1,6-bisphosphate. ATP + D-Fructose 6-phosphate <=> ADP + D-Fructose 1,6-bisphosphate (R00756, EC 2.7.1.11). Catalysed by 6-phosphofructokinase 2: F0344_33420; ATP-dependent phosphofructokinase / diphosphate-dependent phosphofructokinase: F0344_09680, F0344_32150.
4. D-Fructose 1,6-bisphosphate <=> Glycerone phosphate + D-Glyceraldehyde 3-phosphate (R01068, EC 4.1.2.13). Catalysed by fructose-bisphosphate aldolase, class II: F0344_02385, fbaA (F0344_18925).
5. Glycerone phosphate <=> D-Glyceraldehyde 3-phosphate. D-Glyceraldehyde 3-phosphate <=> Glycerone phosphate (R01015, EC 5.3.1.1). Catalysed by triosephosphate isomerase (TIM): F0344_28690.
6. D-Glyceraldehyde 3-phosphate <=> 3-Phospho-D-glyceroyl phosphate. D-Glyceraldehyde 3-phosphate + Orthophosphate + NAD+ <=> 3-Phospho-D-glyceroyl phosphate + NADH + H+ (R01061, EC 1.2.1.12). Catalysed by glyceraldehyde 3-phosphate dehydrogenase (phosphorylating): F0344_02545, gap (F0344_28680), gap (F0344_30635).
7. 3-Phospho-D-glyceroyl phosphate <=> 3-Phospho-D-glycerate. ATP + 3-Phospho-D-glycerate <=> ADP + 3-Phospho-D-glyceroyl phosphate (R01512, EC 2.7.2.3). Catalysed by phosphoglycerate kinase: pgk (F0344_28685).
8. 3-Phospho-D-glycerate <=> 2-Phospho-D-glycerate. 2-Phospho-D-glycerate <=> 3-Phospho-D-glycerate (R01518, EC 5.4.2.11). Catalysed by 2,3-bisphosphoglycerate-dependent phosphoglycerate mutase: F0344_15685; 2,3-bisphosphoglycerate-dependent phosphoglycerate mutase: F0344_16515.
9. 2-Phospho-D-glycerate <=> Phosphoenolpyruvate. 2-Phospho-D-glycerate <=> Phosphoenolpyruvate + H2O (R00658, EC 4.2.1.11). Catalysed by enolase 1/2/3: F0344_21880.
10. Phosphoenolpyruvate => Pyruvate. ATP + Pyruvate <=> ADP + Phosphoenolpyruvate (R00200, EC 2.7.1.40). Catalysed by pyruvate kinase: pyk (F0344_09695), pyk (F0344_28410).

Gluconeogenesis, oxaloacetate => fructose-6P (module M00003, complete in this genome)
1. Oxaloacetate => Phosphoenolpyruvate. GTP + Oxaloacetate <=> GDP + Phosphoenolpyruvate + CO2 (R00431, EC 4.1.1.32). Catalysed by phosphoenolpyruvate carboxykinase (GTP): F0344_12250. Alternatively: ITP + Oxaloacetate <=> IDP + Phosphoenolpyruvate + CO2 (R00726, EC 4.1.1.32). Catalysed by phosphoenolpyruvate carboxykinase (GTP): F0344_12250.
2. Phosphoenolpyruvate <=> 2-Phospho-D-glycerate. Reaction R00658 (F0344_21880), as in step 9 of module M00001.
3. 2-Phospho-D-glycerate <=> 3-Phospho-D-glycerate. Reaction R01518 (F0344_15685, F0344_16515), as in step 8 of module M00001.
4. 3-Phospho-D-glycerate <=> 3-Phospho-D-glyceroyl phosphate. Reaction R01512 (pgk), as in step 7 of module M00001.
5. 3-Phospho-D-glyceroyl phosphate <=> D-Glyceraldehyde 3-phosphate. Reaction R01061 (F0344_02545, gap), as in step 6 of module M00001.
6. D-Glyceraldehyde 3-phosphate <=> Glycerone phosphate. Reaction R01015 (F0344_28690), as in step 5 of module M00001.
7. Glycerone phosphate + D-Glyceraldehyde 3-phosphate <=> D-Fructose 1,6-bisphosphate. Reaction R01068 (F0344_02385, fbaA), as in step 4 of module M00001.
8. D-Fructose 1,6-bisphosphate => D-Fructose 6-phosphate. D-Fructose 1,6-bisphosphate + H2O <=> D-Fructose 6-phosphate + Orthophosphate (R00762, EC 3.1.3.11). Catalysed by fructose-1,6-bisphosphatase II: glpX (F0344_11800).

Pyruvate oxidation, pyruvate => acetyl-CoA (module M00307, complete in this genome)
1. Pyruvate + Thiamin diphosphate => 2-(alpha-Hydroxyethyl)thiamine diphosphate. Pyruvate + Thiamin diphosphate <=> 2-(alpha-Hydroxyethyl)thiamine diphosphate + CO2 (R00014, EC 1.2.4.1). Catalysed by pyruvate dehydrogenase E1 component subunit alpha: pdhA (F0344_04265); pyruvate dehydrogenase E1 component subunit beta: F0344_04270; pyruvate dehydrogenase E1 component: aceE (F0344_26375), aceE (F0344_27495).
2. 2-(alpha-Hydroxyethyl)thiamine diphosphate + Enzyme N6-(lipoyl)lysine <=> [Dihydrolipoyllysine-residue acetyltransferase] S-acetyldihydrolipoyllysine + Thiamin diphosphate (R03270, EC 1.2.4.1). Catalysed by pyruvate dehydrogenase E1 component subunit alpha: pdhA; pyruvate dehydrogenase E1 component subunit beta: F0344_04270; pyruvate dehydrogenase E1 component: aceE.
3. [Dihydrolipoyllysine-residue acetyltransferase] S-acetyldihydrolipoyllysine <=> Acetyl-CoA + Enzyme N6-(dihydrolipoyl)lysine. Acetyl-CoA + Enzyme N6-(dihydrolipoyl)lysine <=> CoA + [Dihydrolipoyllysine-residue acetyltransferase] S-acetyldihydrolipoyllysine (R02569, EC 2.3.1.12). Catalysed by pyruvate dehydrogenase E2 component (dihydrolipoyllysine-residue acetyltransferase): F0344_04275, sucB (F0344_27505).
* Alternative to steps 1-3: Pyruvate => Acetyl-CoA. Pyruvate + CoA + NAD+ <=> Acetyl-CoA + CO2 + NADH + H+ (R00209, EC 1.2.1.104). Catalysed by pyruvate dehydrogenase E1 component subunit alpha: pdhA; pyruvate dehydrogenase E1 component subunit beta: F0344_04270; pyruvate dehydrogenase E1 component: aceE; dihydrolipoyl dehydrogenase: lpdA (F0344_27510), lpdA (F0344_33110); pyruvate dehydrogenase E2 component (dihydrolipoyllysine-residue acetyltransferase): F0344_04275, sucB. Alternatively: 2 Reduced ferredoxin + Acetyl-CoA + CO2 + 2 H+ <=> 2 Oxidized ferredoxin + Pyruvate + CoA (R01196, EC 1.2.7.11). Catalysed by 2-oxoglutarate/2-oxoacid ferredoxin oxidoreductase subunit alpha: F0344_14230; 2-oxoglutarate/2-oxoacid ferredoxin oxidoreductase subunit beta: F0344_14235.
4. Enzyme N6-(dihydrolipoyl)lysine <=> Enzyme N6-(lipoyl)lysine. Enzyme N6-(dihydrolipoyl)lysine + NAD+ <=> Enzyme N6-(lipoyl)lysine + NADH + H+ (R07618, EC 1.8.1.4). Catalysed by dihydrolipoyl dehydrogenase: lpdA.

Further reactions
* alpha-D-Glucose <=> beta-D-Glucose (R01602, EC 5.1.3.3). Catalysed by aldose 1-epimerase: F0344_18915, F0344_26225.
* beta-D-Glucose => beta-D-Glucose 6-phosphate. ATP + beta-D-Glucose <=> ADP + beta-D-Glucose 6-phosphate (R01600, EC 2.7.1.2). Catalysed by glucokinase: F0344_04290, F0344_15375, F0344_27735, F0344_32660.
* beta-D-Glucose => beta-D-Glucose 6-phosphate. Polyphosphate + beta-D-Glucose <=> Polyphosphate + beta-D-Glucose 6-phosphate (R02187, EC 2.7.1.63). Catalysed by polyphosphate glucokinase: F0344_11760.
* alpha-D-Glucose 6-phosphate <=> beta-D-Glucose 6-phosphate (R02739, EC 5.3.1.9). Catalysed by glucose-6-phosphate isomerase: F0344_28705.
* alpha-D-Glucose 6-phosphate <=> beta-D-Fructose 6-phosphate (R02740, EC 5.3.1.9). Catalysed by glucose-6-phosphate isomerase: F0344_28705.
* D-Fructose 6-phosphate <=> D-Fructose 1,6-bisphosphate. Diphosphate + D-Fructose 6-phosphate <=> Orthophosphate + D-Fructose 1,6-bisphosphate (R00764, EC 2.7.1.90). Catalysed by ATP-dependent phosphofructokinase / diphosphate-dependent phosphofructokinase: F0344_09680, F0344_32150.
* Pyruvate <=> Phosphoenolpyruvate. ATP + Pyruvate + H2O <=> AMP + Phosphoenolpyruvate + Orthophosphate (R00199, EC 2.7.9.2). Catalysed by pyruvate, water dikinase: F0344_35110.
* Pyruvate <=> Phosphoenolpyruvate. ATP + Pyruvate + Orthophosphate <=> AMP + Phosphoenolpyruvate + Diphosphate (R00206, EC 2.7.9.1). Catalysed by pyruvate, orthophosphate dikinase: F0344_01040, F0344_25420.
* Acetyl-CoA => Acetate. ATP + Acetate + CoA <=> ADP + Acetyl-CoA + Orthophosphate (R00229, EC 6.2.1.13). Catalysed by acetate---CoA ligase (ADP-forming): F0344_14645.
* Acetate => Acetyl-CoA. ATP + Acetate + CoA <=> AMP + Diphosphate + Acetyl-CoA (R00235, EC 6.2.1.1). Catalysed by acetyl-CoA synthetase: acsA (F0344_04260), F0344_04515, acs (F0344_19465).
* Acetaldehyde <=> Acetate. Acetaldehyde + NAD+ + H2O <=> Acetate + NADH + H+ (R00710, EC 1.2.1.3). Catalysed by aldehyde dehydrogenase (NAD+): F0344_12870, F0344_20130, F0344_26720, F0344_29880, F0344_31245.
* Ethanol <=> Acetaldehyde. Ethanol + NADP+ <=> Acetaldehyde + NADPH + H+ (R00746, EC 1.1.1.2). Catalysed by alcohol dehydrogenase (NADP+): F0344_00390.
* Ethanol <=> Acetaldehyde. Ethanol + NAD+ <=> Acetaldehyde + NADH + H+ (R00754, EC 1.1.1.1). Catalysed by S-(hydroxymethyl)glutathione dehydrogenase / alcohol dehydrogenase: F0344_26870, F0344_29885; alcohol dehydrogenase, propanol-preferring: adhP (F0344_06430).
* D-Glucose 1-phosphate <=> alpha-D-Glucose 6-phosphate (R00959, EC 5.4.2.2). Catalysed by phosphoglucomutase: F0344_33445.
* D-Glucose => alpha-D-Glucose 6-phosphate. Protein N(pi)-phospho-L-histidine + D-Glucose <=> Protein histidine + alpha-D-Glucose 6-phosphate (R02738, EC 2.7.1.199). Catalysed by sugar PTS system EIIA component: F0344_31515.
* Salicin => Salicin 6-phosphate. Protein N(pi)-phospho-L-histidine + Salicin <=> Protein histidine + Salicin 6-phosphate (R04394, EC 2.7.1.-). Catalysed by sugar PTS system EIIA component: F0344_31515.
* Salicin 6-phosphate => beta-D-Glucose 6-phosphate. Salicin 6-phosphate + H2O <=> Salicyl alcohol + beta-D-Glucose 6-phosphate (R05134, EC 3.2.1.86). Catalysed by 6-phospho-beta-glucosidase: F0344_03100, F0344_24670.
* Arbutin => Arbutin 6-phosphate. Protein N(pi)-phospho-L-histidine + Arbutin <=> Protein histidine + Arbutin 6-phosphate (R05132, EC 2.7.1.-). Catalysed by sugar PTS system EIIA component: F0344_31515.
* Arbutin 6-phosphate => beta-D-Glucose 6-phosphate. Arbutin 6-phosphate + H2O <=> Hydroquinone + beta-D-Glucose 6-phosphate (R05133, EC 3.2.1.86). Catalysed by 6-phospho-beta-glucosidase: F0344_03100, F0344_24670.

Compounds on the reference map, across all species
Pyruvate; Acetyl-CoA; D-Glucose; Acetate; Oxaloacetate; Thiamin diphosphate; Phosphoenolpyruvate; Acetaldehyde; D-Fructose 6-phosphate; D-Glucose 1-phosphate; Glycerone phosphate; D-Glyceraldehyde 3-phosphate; (S)-Lactate; 3-Phospho-D-glycerate; beta-D-Glucose; 3-Phospho-D-glyceroyl phosphate; alpha-D-Glucose; D-Fructose 1,6-bisphosphate; Ethanol; 2-Phospho-D-glycerate; alpha-D-Glucose 6-phosphate; 2,3-Bisphospho-D-glycerate; beta-D-Glucose 6-phosphate; Salicin; 2-(alpha-Hydroxyethyl)thiamine diphosphate; Arbutin; Arbutin 6-phosphate; Salicin 6-phosphate; Enzyme N6-(lipoyl)lysine; Enzyme N6-(dihydrolipoyl)lysine; [Dihydrolipoyllysine-residue acetyltransferase] S-acetyldihydrolipoyllysine

Modules complete in this genome
* Glycolysis, core module involving three-carbon compounds (M00002)
* Gluconeogenesis, oxaloacetate => fructose-6P (M00003)
* Glycolysis (Embden-Meyerhof pathway), glucose => pyruvate (M00001)
* Pyruvate oxidation, pyruvate => acetyl-CoA (M00307)

Related pathways
* Citrate cycle (TCA cycle); Pentose phosphate pathway; Starch and sucrose metabolism; Pyruvate metabolism; Propanoate metabolism; Carbon fixation by Calvin cycle
